# Photosynthesis > photophosphorylation > photosystem I > assembly and maintenance > assembly factor (YCF4)

Organism: Micromonas commoda
Source: MapMan bin assignment (PLAZA 5.0)

Genes assigned to this bin (1):
- MCO14G322

Identifier: 1.1.4.3.4
Parent bin: Photosynthesis > photophosphorylation > photosystem I > assembly and maintenance
